D-tagatose 6-phosphate degradation in Priestia filamentosa

Class: Carbohydrate metabolism. Proteins placed by automatic annotation (unreviewed entries).

Sub-pathway: D-glyceraldehyde 3-phosphate and glycerone phosphate from D-tagatose 6-phosphate
Step 1 of 2: tagatose-6-phosphate kinase (EC 2.7.1.144). Genes: BEH_16235 (A0A1X7DGC1), rbsK (BEH_25930, A0A1X7GQF4)
  D-tagatofuranose 6-phosphate + ATP = D-tagatofuranose 1,6-bisphosphate + ADP + H(+) [RHEA:12420]
